One subsystem of EMBL GEMs Mycobacterium rhodesiae NBB3, a genome-scale metabolic model of Mycobacterium rhodesiae NBB3: 14 reactions and 22 genes.
The model file names no subsystems; reactions are grouped by the subsystem or pathway that their identifiers have in BiGG, VMH, KEGG or MetaCyc, so a group may be only a fragment of its pathway.

- Acetate + ATP ⇌ Acetyl phosphate + ADP in the cytosol. Acetate kinase (EC 2.7.2.15), encoded by WP_014209707.1 or WP_014210797.1.
- Acetyl-CoA + Phosphate ⇌ Acetyl phosphate + CoA in the cytosol. Phosphotransacetylase (EC 2.3.1.8), encoded by WP_014209708.1.
- Acetate + ATP + CoA → Acetyl-CoA + AMP + Diphosphate in the cytosol. Acetyl-CoA synthetase (EC 6.2.1.1), encoded by WP_014210657.1 or WP_014211009.1 or WP_014211385.1.
- Acetaldehyde + CoA + NAD+ ⇌ Acetyl-CoA + H+ + NADH in the cytosol. Acetaldehyde dehydrogenase (acetylating) (EC 1.2.1.10), encoded by WP_014210697.1 or WP_014211302.1.
- Acetyl-CoA + 2 H+ + 2 NADH → CoA + Ethanol + 2 NAD+ in the cytosol. Acetaldehyde dehydrogenase, encoded by WP_014211302.1.
- Ethanol + NAD+ ⇌ Acetaldehyde + H+ + NADH in the cytosol. Alcohol dehydrogenase (ethanol) (EC 1.1.1.71), encoded by WP_014210672.1 or WP_014211302.1 or WP_014211334.1 or WP_014211343.1 or WP_014211773.1 or WP_041301796.1 or WP_041303870.1 or WP_050899858.1.
- Acetaldehyde + H+ + NADH → Ethanol + NAD+ in the cytosol. Alcohol dehydrogenase  reverse rxn  acetaldehyde   ethanol (EC 1.1.1.71), encoded by WP_014211302.1 or WP_041303870.1.
- Reduced glutathione + D-Lactaldehyde + NAD+ ⇌ H+ + (R)-S-Lactoylglutathione + NADH in the cytosol. D-Lactaldehyde NAD+ oxidoreductase (glutathione-formylating), encoded by WP_014211334.1 or WP_014213442.1 or WP_041301796.1.
- D-Lactate + NAD+ ⇌ H+ + NADH + Pyruvate in the cytosol. D-lactate dehydrogenase (EC 1.1.1.28), no gene assigned.
- CoA + H+ + Pyruvate + Flavodoxin (oxidized) - obsolete → Acetyl-CoA + CO2 + Flavodoxin (reduced) - obsolete in the cytosol. Pyruvate flavodoxin oxidoreductase (EC 1.2.7.-, 1.2.7.1), encoded by WP_014210873.1 and WP_041301889.1.
- CoA + 2 Flavodoxin semi oxidized + Pyruvate → Acetyl-CoA + CO2 + 2 Flavodoxin reduced + H+ in the cytosol. Pyruvate synthase, encoded by WP_014208502.1.
- H+ + H2O + 1.5 O2 + Phosphate + Pyruvate → Acetyl phosphate + CO2 + 2 Hydrogen peroxide in the cytosol. Pyruvate Oxidase (2), encoded by WP_014209303.1.
- H+ + Pyruvate → Acetaldehyde + CO2 in the cytosol. Pyruvate decarboxylase (EC 4.1.1.1), encoded by WP_014210027.1.
- L-Lactate + 2 Ferricytochrome c → Pyruvate + 2 Ferrocytochrome c C42H53FeN8O6S2 in the cytosol. L LACD, encoded by WP_014209158.1.

Subsystem: Pyruvate metabolism